EMBL GEMs Fructobacillus fructosus KCTC 3544 DSM 20349: Transport, Outer Membrane Porin
Organism: Fructobacillus fructosus KCTC 3544 DSM 20349
22 reactions.
The model file names no subsystems; reactions are grouped by the subsystem or pathway that their identifiers have in BiGG, VMH, KEGG or MetaCyc, so a group may be only a fragment of its pathway.

1. 23cAMP transport via diffusion (extracellular to periplasm)
   2',3'-Cyclic AMP [extracellular space] ⇌ 2',3'-Cyclic AMP [periplasm]

2. 23cCMP transport via diffusion (extracellular to periplasm)
   2',3'-Cyclic CMP [extracellular space] ⇌ 2',3'-Cyclic CMP [periplasm]

3. 23cGMP transport via diffusion (extracellular to periplasm)
   2',3'-Cyclic GMP [extracellular space] ⇌ 2',3'-Cyclic GMP [periplasm]

4. 23cUMP transport via diffusion (extracellular to periplasm)
   2',3'-Cyclic UMP [extracellular space] ⇌ 2',3'-Cyclic UMP [periplasm]

5. LalaDgluMdap (tripeptide) transport via diffusion (extracellular to periplasm)
   L-alanine-D-glutamate-meso-2,6-diaminoheptanedioate [extracellular space] ⇌ L-alanine-D-glutamate-meso-2,6-diaminoheptanedioate [periplasm]

6. Adenine transport via diffusion (extracellular to periplasm)
   Adenine [extracellular space] ⇌ Adenine [periplasm]

7. Aminoimidazole riboside transport via diffusion extracellular to periplasm
   Aminoimidazole-riboside [extracellular space] ⇌ Aminoimidazole-riboside [periplasm]

8. L-alanine transport via diffusion (extracellular to periplasm)
   L-Alanine [extracellular space] ⇌ L-Alanine [periplasm]

9. GlcNAc-anhMurNAc transport via diffusion (extracellular to periplasm)
   N-Acetyl-D-glucosamine(anhydrous)N-Acetylmuramic acid [extracellular space] ⇌ N-Acetyl-D-glucosamine(anhydrous)N-Acetylmuramic acid [periplasm]

10. Chloride (Cl-1) transport via diffusion (extracellular to periplasm)
   Chloride [extracellular space] ⇌ Chloride [periplasm]

11. Copper (Cu+1) transport via diffusion (extracellular to periplasm)
   Cu+ [extracellular space] ⇌ Cu+ [periplasm]

12. Cytidine transport via diffusion (extracellular to periplasm)
   Cytidine [extracellular space] ⇌ Cytidine [periplasm]

13. D-serine transport via diffusion (extracellular to periplasm)
   D-Serine [extracellular space] ⇌ D-Serine [periplasm]

14. Glycero-3-phosphoethanolamine transport via diffusion (extracellular to periplasm)
   Sn-Glycero-3-phosphoethanolamine [extracellular space] ⇌ Sn-Glycero-3-phosphoethanolamine [periplasm]

15. Glycine transport via diffusion (extracellular to periplasm)
   Glycine [extracellular space] ⇌ Glycine [periplasm]

16. Guanosine transport via diffusion (extracellular to periplasm)
   Guanosine [extracellular space] ⇌ Guanosine [periplasm]

17. H2O transport via diffusion (extracellular to periplasm)
   H2O [extracellular space] ⇌ H2O [periplasm]
   Genes: none (spontaneous)

18. L-histidine transport via diffusion (extracellular to periplasm)
   L-Histidine [extracellular space] ⇌ L-Histidine [periplasm]

19. Ammonia transport via diffusion (extracellular to periplasm)
   Ammonium [extracellular space] ⇌ Ammonium [periplasm]
   Genes: none (spontaneous)

20. Phosphate transport via diffusion (extracellular to periplasm)
   Phosphate [extracellular space] ⇌ Phosphate [periplasm]

21. Quinate transport via diffusion (extracellular to periplasm)
   Quinate [extracellular space] ⇌ Quinate [periplasm]

22. Spermidine transport via diffusion (extracellular to periplasm)
   Spermidine [extracellular space] ⇌ Spermidine [periplasm]